A KEGG organism pathway
Organism: Symphalangus syndactylus (siamang) (Eukaryotes > Animals > Mammals > Primates)
Projected from a reference pathway through KEGG orthologs, so not all of it need apply to this organism.

Interactions and regulation (reference wiring, genes placed by orthology):
  Key: -> activation, -| inhibition, => induced expression, =| repressed expression, --- binding, -+- dissociation, ..> indirect effect, -/- lost interaction, ... state change.
  L-Noradrenaline -> ADRB1/ADRB2/ADRB3; ADRA1A/ADRA1B/ADRA1D
  ADRB1/ADRB2/ADRB3 -> GNAS/129474810 [GNAS]
  GNAS/129474810 [GNAS] -> ADCY1 group (ADCY1, ADCY2, ADCY3, ADCY4, ADCY5, ADCY6, ADCY7, ADCY8, ADCY9)
  ADCY1 group -> 3',5'-Cyclic AMP
  3',5'-Cyclic AMP -> PRKACA/PRKACG/PRKACB
  PRKACA/PRKACG/PRKACB ..> VAMP2
  ADRA1A/ADRA1B/ADRA1D -> GNAQ
  GNAQ -> PLCB3 group (PLCB3, PLCB1, PLCB4, PLCB2)
  PLCB3 group -> Diacylglycerol; D-myo-Inositol 1,4,5-trisphosphate
  Diacylglycerol -> PRKCA/PRKCB/PRKCG
  D-myo-Inositol 1,4,5-trisphosphate -> ITPR1/ITPR2/ITPR3
  Acetylcholine -> CHRM3
  CHRM3 -> GNAQ
  Calcium cation -> CALM3 group (CALM3, CALM2, CALML6, CALML4, CALM1, CALML3, CALML5, 129463819 [CALM])
  Calcium cation ..> KCNN4; KCNMA1; BEST2; AQP5
  CALM3 group -> NOS1
  NOS1 -> Nitric oxide
  Nitric oxide -> GUCY1A2 group (GUCY1A2, GUCY1A1, GUCY1B1, 129463770 [GUCY1B])
  GUCY1A2 group -> 3',5'-Cyclic GMP
  3',5'-Cyclic GMP -> PRKG1/PRKG2
  PRKG1/PRKG2 -> CD38/BST1
  CD38/BST1 -> Cyclic ADP-ribose
  Cyclic ADP-ribose -> RYR3
  AQP5 ... AQP5

Genes:
  134733753: alpha-amylase [K01176; EC 3.2.1.1]
  AMY2A (134733755): alpha-amylase [K01176; EC 3.2.1.1]
  CD38 (129464964): ADP-ribosyl cyclase 1 [K01242; EC 3.2.2.6, 2.4.99.20]
  FXYD2 (129479717): sodium/potassium-transporting ATPase subunit gamma (FXYD domain-containing ion transport regulator 2) [K01538]
  ATP1A3 (129466498): sodium/potassium-transporting ATPase subunit alpha [K01539; EC 7.2.2.13]
  ATP1A1 (134733840): sodium/potassium-transporting ATPase subunit alpha [K01539; EC 7.2.2.13]
  134734442: sodium/potassium-transporting ATPase subunit alpha [K01539; EC 7.2.2.13]
  ATP1A2 (134734443): sodium/potassium-transporting ATPase subunit alpha [K01539; EC 7.2.2.13]
  ATP1B1 (129464978): sodium/potassium-transporting ATPase subunit beta [K01540]
  ATP1B2 (129470102): sodium/potassium-transporting ATPase subunit beta [K01540]
  ATP1B4 (129476082): sodium/potassium-transporting ATPase subunit beta [K01540]
  ATP1B3 (129491209): sodium/potassium-transporting ATPase subunit beta [K01540]
  CALM3 (129459508): (RefSeq) calmodulin-3 [K02183]
  CALM2 (129461642): (RefSeq) calmodulin-2 isoform X1 [K02183]
  129463819: calmodulin-like [K02183]
  CALML6 (129472275): (RefSeq) calmodulin-like protein 6 isoform X1 [K02183]
  CALML4 (129482345): (RefSeq) calmodulin-like protein 4 isoform X2 [K02183]
  CALM1 (129487544): (RefSeq) calmodulin-1 [K02183]
  CALML3 (129491721): (RefSeq) calmodulin-like protein 3 isoform X1 [K02183]
  CALML5 (129492035): (RefSeq) calmodulin-like protein 5 [K02183]
  PRKCA (129462898): (RefSeq) protein kinase C alpha type isoform X1 [K02677; EC 2.7.11.13]
  CHRM3 (129458012): muscarinic acetylcholine receptor M3 [K04131]
  ADRA1A (129491433): adrenergic receptor alpha-1A [K04135]
  ADRA1B (129486077): adrenergic receptor alpha-1B [K04136]
  ADRA1D (129474486): adrenergic receptor alpha-1D [K04137]
  ADRB1 (129465904): adrenergic receptor beta-1 [K04141]
  ADRB2 (129486184): adrenergic receptor beta-2 [K04142]
  ADRB3 (129491515): adrenergic receptor beta-3 [K04143]
  PRKACA (129460390): protein kinase A [K04345; EC 2.7.11.11]
  PRKACG (129490466): protein kinase A [K04345; EC 2.7.11.11]
  PRKACB (134733693): protein kinase A [K04345; EC 2.7.11.11]
  GNAS (129474806): guanine nucleotide-binding protein G(s) subunit alpha [K04632]
  129474810: guanine nucleotide-binding protein G(s) subunit alpha [K04632]
  GNAQ (129479294): guanine nucleotide-binding protein G(q) subunit alpha [K04634]
  KCNMA1 (129480968): potassium large conductance calcium-activated channel subfamily M alpha member 1 [K04936]
  KCNN4 (129466178): potassium intermediate/small conductance calcium-activated channel subfamily N member 4 [K04945]
  ITPR1 (129471345): inositol 1,4,5-triphosphate receptor type 1 [K04958]
  ITPR2 (129483233): inositol 1,4,5-triphosphate receptor type 2 [K04959]
  ITPR3 (129473782): inositol 1,4,5-triphosphate receptor type 3 [K04960]
  RYR3 (129482573): ryanodine receptor 3 [K04963]
  129485125: transient receptor potential cation channel subfamily V member 6 [K04975]
  SLC9A1 (129471865): solute carrier family 9 (sodium/hydrogen exchanger), member 1 [K05742]
  ATP2B4 (129458717): P-type Ca2+ transporter type 2B [K05850; EC 7.2.2.10]
  ATP2B1 (129459949): P-type Ca2+ transporter type 2B [K05850; EC 7.2.2.10]
  ATP2B2 (129471504): P-type Ca2+ transporter type 2B [K05850; EC 7.2.2.10]
  ATP2B3 (129475168): P-type Ca2+ transporter type 2B [K05850; EC 7.2.2.10]
  PLCB3 (129460108): (RefSeq) 1-phosphatidylinositol 4,5-bisphosphate phosphodiesterase beta-3 isoform X1 [K05858; EC 3.1.4.11]
  PLCB1 (129474256): (RefSeq) 1-phosphatidylinositol 4,5-bisphosphate phosphodiesterase beta-1 isoform X1 [K05858; EC 3.1.4.11]
  PLCB4 (129474865): (RefSeq) 1-phosphatidylinositol 4,5-bisphosphate phosphodiesterase beta-4 isoform X1 [K05858; EC 3.1.4.11]
  PLCB2 (129482631): (RefSeq) 1-phosphatidylinositol 4,5-bisphosphate phosphodiesterase beta-2 isoform X1 [K05858; EC 3.1.4.11]
  PRKG1 (129480494): cGMP-dependent protein kinase 1 [K07376; EC 2.7.11.12]
  ADCY1 (129489943): adenylate cyclase 1 [K08041; EC 4.6.1.1]
  ADCY2 (129464955): adenylate cyclase 2 [K08042; EC 4.6.1.1]
  ADCY3 (129468529): adenylate cyclase 3 [K08043; EC 4.6.1.1]
  ADCY4 (129489292): adenylate cyclase 4 [K08044; EC 4.6.1.1]
  ADCY5 (129471707): adenylate cyclase 5 [K08045; EC 4.6.1.1]
  ADCY6 (129491141): adenylate cyclase 6 [K08046; EC 4.6.1.1]
  ADCY7 (129492521): adenylate cyclase 7 [K08047; EC 4.6.1.1]
  ADCY8 (129486826): adenylate cyclase 8 [K08048; EC 4.6.1.1]
  ADCY9 (129462674): adenylate cyclase 9 [K08049; EC 4.6.1.1]
  AQP5 (129491762): aquaporin-5 [K09867]
  SLC12A2 (129493257): solute carrier family 12 (sodium/potassium/chloride transporter), member 2 [K10951]
  GUCY1A2 (129479592): guanylate cyclase soluble subunit alpha [K12318; EC 4.6.1.2]
  GUCY1A1 (129481167): guanylate cyclase soluble subunit alpha [K12318; EC 4.6.1.2]
  129463770: guanylate cyclase soluble subunit beta [K12319; EC 4.6.1.2]
  GUCY1B1 (129481168): guanylate cyclase soluble subunit beta [K12319; EC 4.6.1.2]
  LPO (129469723): lactoperoxidase [K12550; EC 1.11.1.7]
  NOS1 (129459367): nitric-oxide synthase, brain [K13240; EC 1.14.13.39]
  VAMP2 (129469430): (RefSeq) vesicle-associated membrane protein 2 [K13504]
  SLC4A2 (129485211): solute carrier family 4 (anion exchanger), member 2 [K13855]
  BEST2 (129459465): bestrophin-2 [K13879]
  CST3 (129474465): cystatin-C [K13899]
  CST5 (129474831): cystatin-D [K13901]
  MUC5AC (129471059): (RefSeq) LOW QUALITY PROTEIN: mucin-5AC [K13908]
  MUC5B (129479366): (RefSeq) mucin-5B [K13908]
  MUC7 (129492024): (RefSeq) mucin-7 [K13909]
  129483360: salivary acidic proline-rich phosphoprotein 1/2 [K13910]
  DMBT1 (129461940): deleted in malignant brain tumors 1 protein [K13912]
  129492282: histatin [K13913]
  129492283: histatin [K13913]
  STATH (129491483): statherin [K13914]
  LYZ (129459843): lysozyme C [K13915; EC 3.2.1.17]
  CAMP (129482636): cathelicidin antimicrobial peptide [K13916]
  BST1 (129464963): ADP-ribosyl cyclase 2 [K18152; EC 3.2.2.6, 2.4.99.20]
  PRKG2 (129492194): cGMP-dependent protein kinase 2 [K19477; EC 2.7.11.12]
  PRKCB (129457513): classical protein kinase C beta type [K19662; EC 2.7.11.13]
  PRKCG (129460671): classical protein kinase C gamma type [K19663; EC 2.7.11.13]

The pathway described above: Salivary secretion - Symphalangus syndactylus (siamang)
KEGG pathway ssyn04970
Class: Organismal Systems > Digestive system
